# Coenzyme metabolism > phylloquinone biosynthesis > 2-succinylbenzoate:CoA ligase (MenE)

Organism: Eragrostis curvula
Source: MapMan bin assignment (PLAZA 5.0)

Genes assigned to this bin (1):
- EJB05_09969

Identifier: 7.14.4
Parent bin: Coenzyme metabolism > phylloquinone biosynthesis
